Organism: Taphrina deformans PYCC 5710. Proteins placed by automatic annotation (unreviewed entries).

Sub-pathway: UMP from uridine
Step 1 of 1: uridine/cytidine kinase (EC 2.7.1.48). Genes: TAPDE_000901 (R4XCY4)
  cytidine + ATP = CMP + ADP + H(+) [RHEA:24674]
  uridine + ATP = UMP + ADP + H(+) [RHEA:16825]

Pathway: UMP biosynthesis via salvage pathway (pyrimidine metabolism) in Taphrina deformans PYCC 5710.
